A KEGG organism pathway
Organism: Rasiella rasia (Prokaryotes > Bacteria > Bacteroidota > Rasiella)
Genes are placed on KEGG's reference pathway by orthology. The organism may not use every step.
Only part of this genome's gene assignments is listed here.

Reactions:
  Sulfate <=> Adenylyl sulfate. ATP + Sulfate <=> Diphosphate + Adenylyl sulfate (R00529, EC 2.7.7.4). Catalysed by sulfate adenylyltransferase subunit 2: cysD (G5B37_01340).
  Adenylyl sulfate => 3'-Phosphoadenylyl sulfate. ATP + Adenylyl sulfate <=> ADP + 3'-Phosphoadenylyl sulfate (R00509, EC 2.7.1.25). Catalysed by adenylylsulfate kinase: cysC (G5B37_01335).
  3'-Phosphoadenylyl sulfate => Adenylyl sulfate. 3'-Phosphoadenylyl sulfate + H2O <=> Adenylyl sulfate + Orthophosphate (R00508, EC 3.1.3.7). Catalysed by 3'(2'), 5'-bisphosphate nucleotidase: cysQ (G5B37_01325).

The pathway described above: Sulfur metabolism - Rasiella rasia
KEGG pathway mgel00920
Class: Metabolism > Energy metabolism
